Selenocysteinyl-tRNA(Sec) biosynthesis in Aspergillus piperis CBS 112811

Class: Aminoacyl-tRNA biosynthesis. Proteins placed by automatic annotation (unreviewed entries).

Other members. Genes: BO85DRAFT_450344 (A0A8G1R0J4), BO85DRAFT_447014 (A0A8G1R6L3)
